# Prupe.1G452000 targets

Organism: Prunus persica
Source: PlantRegMap
Method: promoter motif matches that lie in conserved elements or pass the FunTFBS conservation filter

Targets with a functional binding site (FunTFBS) (33):
Prupe.1G041100, Prupe.1G135600, Prupe.1G142700, Prupe.1G235600, Prupe.1G370700, Prupe.1G370800, Prupe.1G371500, Prupe.2G012400, Prupe.2G014200, Prupe.2G073600, Prupe.2G237500, Prupe.3G140300, Prupe.3G143600, Prupe.3G184300, Prupe.4G036400, Prupe.4G112900, Prupe.4G269600, Prupe.4G269800, Prupe.5G110100, Prupe.5G115800, Prupe.5G121800, Prupe.5G188400, Prupe.6G193400, Prupe.6G196100, Prupe.6G244000,
Prupe.6G244100, Prupe.6G268300, Prupe.7G000600, Prupe.7G000700, Prupe.7G023900, Prupe.7G156800, Prupe.8G140600, Prupe.8G166400

Targets with a motif in a conserved element (106):
Prupe.5G069600, Prupe.1G447000, Prupe.5G146700, Prupe.3G254900, Prupe.3G104500, Prupe.3G155600, Prupe.3G132900, Prupe.4G020800, Prupe.6G037200, Prupe.8G037900, Prupe.2G155000, Prupe.6G351000, Prupe.4G243100, Prupe.7G180800, Prupe.1G363100, Prupe.5G178500, Prupe.2G224900, Prupe.4G242700, Prupe.1G124100, Prupe.7G077000, Prupe.7G223500, Prupe.1G425100, Prupe.5G038500, Prupe.8G206700, Prupe.1G336200,
Prupe.3G231000, Prupe.1G191200, Prupe.3G140900, Prupe.8G112300, Prupe.8G218000, Prupe.7G223600, Prupe.8G241100, Prupe.4G084300, Prupe.6G021200, Prupe.6G350800, Prupe.8G105900, Prupe.2G324100, Prupe.3G038900, Prupe.5G201400, Prupe.3G257100, Prupe.6G033100, Prupe.6G295300, Prupe.4G000100, Prupe.6G091700, Prupe.2G302300, Prupe.4G064000, Prupe.4G099600, Prupe.1G426600, Prupe.8G263100, Prupe.1G042100,
Prupe.5G194300, Prupe.1G134400, Prupe.6G045800, Prupe.6G306200, Prupe.4G172400, Prupe.4G256900, Prupe.6G074400, Prupe.1G301800, Prupe.2G323700, Prupe.4G137100, Prupe.6G347600, Prupe.4G046900, Prupe.6G220400, Prupe.4G076200, Prupe.6G104400, Prupe.8G199700, Prupe.4G103400, Prupe.4G105200, Prupe.6G006700, Prupe.3G077300, Prupe.3G231100, Prupe.3G185800, Prupe.2G257600, Prupe.5G027700, Prupe.1G313800,
Prupe.1G490000, Prupe.5G192900, Prupe.7G118700, Prupe.6G205100, Prupe.6G340500, Prupe.6G335800, Prupe.3G176300, Prupe.3G164200, Prupe.4G082200, Prupe.7G053500, Prupe.3G090800, Prupe.7G168100, Prupe.6G282400, Prupe.6G284300, Prupe.3G223200, Prupe.5G237400, Prupe.3G016900, Prupe.7G171000, Prupe.4G084400, Prupe.6G085100, Prupe.7G066700, Prupe.4G005400, Prupe.7G178000, Prupe.5G193000, Prupe.5G183300,
Prupe.2G027900, Prupe.6G094800, Prupe.5G167300, Prupe.2G300000, Prupe.1G443900, Prupe.6G284600
